A KEGG organism pathway
Organism: Hwangdonia lutea (Prokaryotes > Bacteria > Bacteroidota > Hwangdonia)
Projected from a reference pathway through KEGG orthologs, so not all of it need apply to this organism.
Only part of this genome's gene assignments is listed here.

## Reactions
* L-Tyrosine <=> 3-(4-Hydroxyphenyl)pyruvate. L-Tyrosine + 2-Oxoglutarate <=> 3-(4-Hydroxyphenyl)pyruvate + L-Glutamate (R00734, EC 2.6.1.1, 2.6.1.9). Catalysed by aspartate aminotransferase: RNZ46_09965; histidinol-phosphate aminotransferase: hisC (RNZ46_15150).

This pathway is Novobiocin biosynthesis - Hwangdonia lutea.
KEGG pathway hws00401
Class: Metabolism > Biosynthesis of other secondary metabolites
